# Amino acid metabolism > biosynthesis > shikimate family > tryptophan > anthranilate phosphoribosyltransferase

Organism: Triticum turgidum
Source: MapMan bin assignment (PLAZA 5.0)

Genes assigned to this bin (1):
- TRITD5Av1G238040

Identifier: 4.1.5.3.2
Parent bin: Amino acid metabolism > biosynthesis > shikimate family > tryptophan
